Organism: Brassica napus
Source: MapMan bin assignment (PLAZA 5.0)

Genes assigned to this bin (15):
A03p35200, A09p56160, C09p03820, C08p39130, A06p40650, C03p42800, C01p07420, C02p54680, A03p27920, A01p06660, C03p33710, C07p58780, A03p60890, C07p37360, A09p03590

MapMan bin: Cell wall organisation > hemicellulose > xyloglucan > biosynthesis > 1,4-beta-glucan synthase (CSLC)
Identifier: 21.2.1.1.1
Parent bin: Cell wall organisation > hemicellulose > xyloglucan > biosynthesis
